A KEGG organism pathway
Organism: Paeniglutamicibacter sp. Y32M11 (Prokaryotes > Bacteria > Actinomycetota > Paeniglutamicibacter)
Derived from the reference map by orthology, which does not show that the pathway is active here.

## Genes
  KUF55_13710: amino acid ABC transporter substrate-binding protein [K02424]
  KUF55_06775: RNA polymerase sigma factor [K03086]

This pathway is Flagellar assembly - Paeniglutamicibacter sp. Y32M11.
KEGG pathway paey02040
Class: Cellular Processes > Cell motility
